Pathway: Aldosterone synthesis and secretion - Myotis lucifugus (little brown bat)
KEGG pathway mlf04925
Organism: Myotis lucifugus (little brown bat) (Eukaryotes > Animals > Mammals > Chiroptera)
The steps and any description are KEGG's general ones. This genome's genes are matched to them by orthology.
Class: Organismal Systems > Endocrine system

Aldosterone is a steroid hormone synthesized in and secreted from the outer layer of the adrenal cortex, the zona glomerulosa. Aldosterone plays an important role in the regulation of systemic blood pressure through the absorption of sodium and water. Angiotensin II (Ang II), potassium (K+) and adrenocorticotropin (ACTH) are the main extracellular stimuli which regulate aldosterone secretion. These physiological agonists all converge on two major intracellular signaling pathways: calcium (Ca2+) mobilization and an increase in cAMP production. The increase in cytosolic calcium levels activates calcium/calmodulin- dependent protein kinases (CaMK), and the increased cAMP levels stimulate the activity of cAMP-dependent protein kinase, or protein kinase A (PKA). The activated CaMK, and possibly PKA, activates transcription factors (NURR1 and NGF1B, CREB) to induce StAR and CYP11B2 expression, the early and late rate- limiting steps in aldosterone biosynthesis, respectively, thereby stimulating aldosterone secretion.

Interactions and regulation (reference wiring, genes placed by orthology)
Key: -> activation, -| inhibition, => induced expression, =| repressed expression, --- binding, -+- dissociation, ..> indirect effect, -/- lost interaction, ... state change.
AGT -> AGTR1
AGTR1 -> GNAQ/GNA11
GNAQ/GNA11 -> PLCB1 group (PLCB1, PLCB2, PLCB3, PLCB4, 102432706 [PLCB])
PLCB1 group -> D-myo-Inositol 1,4,5-trisphosphate; Diacylglycerol
PLCB1 group -| KCNK3 (indirect effect)
D-myo-Inositol 1,4,5-trisphosphate -> ITPR2/ITPR3
Diacylglycerol -> PRKCA group (PRKCA, PRKCB, PRKCE, 102419083 [PRKCG])
PRKCA group ..> PRKD3/PRKD1 (phosphorylation)
PRKD3/PRKD1 -> the complex of ATF1 + CREB1 group (CREB1, ATF2, ATF4, CREB3L1, CREB3L3, CREB3, CREB3L2, CREB3L4, CREB5, ATF6B) (phosphorylation)
Calcium cation -> CALML4 group (CALML4, CALM2, CALM1, 102417912 [CALM], 102419493 [CALM], 102419808 [CALM], 102440407 [CALM], 102443136 [CALM])
CALML4 group -> CAMK1 group (CAMK1, CAMK1D, CAMK1G, CAMK2G, CAMK2A, CAMK4, 102428043 [CAMK2])
CAMK1 group -> the complex of ATF1 + CREB1 group (phosphorylation)
NR4A2 => STAR
NR4A1 => STAR
CREB1 group => STAR
POMC is linked to MC2R (relation type not given)
MC2R -> GNAS/102433989 [GNAS]
GNAS/102433989 [GNAS] -> ADCY2 group (ADCY2, ADCY3, ADCY4, ADCY5, ADCY6, ADCY8, ADCY9)
ADCY2 group -> 3',5'-Cyclic AMP
3',5'-Cyclic AMP -> PRKACA/PRKACB
PRKACA/PRKACB -> the complex of ATF1 + CREB1 group (phosphorylation)
102439379 [NPPA]/102441292 [NPPA] -> NPR1
NPR1 -> 3',5'-Cyclic GMP
3',5'-Cyclic GMP -> PDE2A

Genes
HSD3B2 (106694328): 3 beta-hydroxysteroid dehydrogenase/Delta 5-->4-isomerase type 2 isoform X1 [K00070; EC 1.1.1.145, 5.3.3.1]
102433032: cholesterol side-chain cleavage enzyme, mitochondrial [K00498; EC 1.14.15.6]
102417711: LOW QUALITY PROTEIN: sodium/potassium-transporting ATPase subunit alpha-2-like [K01539; EC 7.2.2.13]
ATP1A3 (102420715): sodium/potassium-transporting ATPase subunit alpha-3 [K01539; EC 7.2.2.13]
ATP1A2 (102429118): sodium/potassium-transporting ATPase subunit alpha-2 [K01539; EC 7.2.2.13]
ATP1A1 (102432129): LOW QUALITY PROTEIN: sodium/potassium-transporting ATPase subunit alpha-1 [K01539; EC 7.2.2.13]
102441641: sodium/potassium-transporting ATPase subunit alpha-4 [K01539; EC 7.2.2.13]
ATP1B3 (102422636): sodium/potassium-transporting ATPase subunit beta-3 isoform X3 [K01540]
ATP1B1 (102423315): sodium/potassium-transporting ATPase subunit beta-1 [K01540]
ATP1B2 (102428886): sodium/potassium-transporting ATPase subunit beta-2 isoform X1 [K01540]
ATP1B4 (102442187): protein ATP1B4 isoform X1 [K01540]
102417912: calmodulin-A-like isoform X1 [K02183]
102419493: calmodulin-like protein 3 [K02183]
102419808: calmodulin-like protein 5 [K02183]
CALML4 (102426645): LOW QUALITY PROTEIN: calmodulin-like protein 4 [K02183]
CALM2 (102430787): calmodulin-2 isoform X1 [K02183]
CALM1 (102434863): calmodulin-1 [K02183]
102440407: calmodulin-like [K02183]
102443136: calmodulin-like [K02183]
PRKCA (102438932): protein kinase C alpha type isoform X2 [K02677; EC 2.7.11.13]
AGTR1 (102418550): type-1 angiotensin II receptor [K04166]
MC2R (102430904): melanocortin 2 receptor [K04200]
PRKACA (102417960): LOW QUALITY PROTEIN: cAMP-dependent protein kinase catalytic subunit alpha [K04345; EC 2.7.11.11]
PRKACB (102437773): cAMP-dependent protein kinase catalytic subunit beta isoform X1 [K04345; EC 2.7.11.11]
ATF4 (102429560): cyclic AMP-dependent transcription factor ATF-4 [K04374]
ATF2 (102418405): cyclic AMP-dependent transcription factor ATF-2 isoform X1 [K04450]
NR4A1 (102428614): nuclear receptor subfamily 4 group A member 1 [K04465]
CAMK2G (102427134): calcium/calmodulin-dependent protein kinase type II subunit gamma isoform X5 [K04515; EC 2.7.11.17]
102428043: LOW QUALITY PROTEIN: calcium/calmodulin-dependent protein kinase type II subunit delta-like [K04515; EC 2.7.11.17]
CAMK2A (102440347): calcium/calmodulin-dependent protein kinase type II subunit alpha isoform X1 [K04515; EC 2.7.11.17]
GNAS (102428502): guanine nucleotide-binding protein G(s) subunit alpha isoforms short isoform X11 [K04632]
102433989: neuroendocrine secretory protein 55-like [K04632]
GNAQ (102424688): guanine nucleotide-binding protein G(q) subunit alpha [K04634]
GNA11 (102424028): guanine nucleotide-binding protein subunit alpha-11 [K04635]
CACNA1C (102424719): voltage-dependent L-type calcium channel subunit alpha-1C isoform X1 [K04850]
CACNA1D (102420982): LOW QUALITY PROTEIN: voltage-dependent L-type calcium channel subunit alpha-1D [K04851]
CACNA1F (102434312): LOW QUALITY PROTEIN: voltage-dependent L-type calcium channel subunit alpha-1F [K04853]
CACNA1G (102425815): LOW QUALITY PROTEIN: voltage-dependent T-type calcium channel subunit alpha-1G [K04854]
CACNA1H (102432804): voltage-dependent T-type calcium channel subunit alpha-1H [K04855]
CACNA1I (102440836): LOW QUALITY PROTEIN: voltage-dependent T-type calcium channel subunit alpha-1I [K04856]
KCNK3 (102423919): potassium channel subfamily K member 3 [K04914]
ITPR2 (102422734): inositol 1,4,5-trisphosphate receptor type 2 isoform X1 [K04959]
ITPR3 (102442861): LOW QUALITY PROTEIN: inositol 1,4,5-trisphosphate receptor type 3 [K04960]
KCNJ5 (102438655): G protein-activated inward rectifier potassium channel 4 [K04999]
POMC (102442060): pro-opiomelanocortin [K05228]
ATP2B1 (102418820): plasma membrane calcium-transporting ATPase 1 isoform X3 [K05850; EC 7.2.2.10]
ATP2B4 (102419529): plasma membrane calcium-transporting ATPase 4 isoform X6 [K05850; EC 7.2.2.10]
ATP2B2 (102422638): plasma membrane calcium-transporting ATPase 2 [K05850; EC 7.2.2.10]
102424413: plasma membrane calcium-transporting ATPase 4-like [K05850; EC 7.2.2.10]
ATP2B3 (102426795): plasma membrane calcium-transporting ATPase 3 [K05850; EC 7.2.2.10]
PLCB1 (102429686): 1-phosphatidylinositol 4,5-bisphosphate phosphodiesterase beta-1 [K05858; EC 3.1.4.11]
PLCB2 (102432440): LOW QUALITY PROTEIN: 1-phosphatidylinositol 4,5-bisphosphate phosphodiesterase beta-2 [K05858; EC 3.1.4.11]
102432706: 1-phosphatidylinositol 4,5-bisphosphate phosphodiesterase beta-1 [K05858; EC 3.1.4.11]
PLCB3 (102438291): 1-phosphatidylinositol 4,5-bisphosphate phosphodiesterase beta-3 [K05858; EC 3.1.4.11]
PLCB4 (102441813): 1-phosphatidylinositol 4,5-bisphosphate phosphodiesterase beta-4 isoform X2 [K05858; EC 3.1.4.11]
CAMK4 (102433506): calcium/calmodulin-dependent protein kinase type IV [K05869; EC 2.7.11.17]
CREB1 (102428529): cyclic AMP-responsive element-binding protein 1 isoform X1 [K05870]
PRKD3 (102425496): serine/threonine-protein kinase D3 isoform X2 [K06070; EC 2.7.11.13]
PRKD1 (102436429): LOW QUALITY PROTEIN: serine/threonine-protein kinase D1 [K06070; EC 2.7.11.13]
LIPE (102426455): hormone-sensitive lipase isoform X1 [K07188; EC 3.1.1.79]
ADCY2 (102430354): adenylate cyclase type 2 isoform X2 [K08042; EC 4.6.1.1]
ADCY3 (102442682): adenylate cyclase type 3 [K08043; EC 4.6.1.1]
ADCY4 (102417969): adenylate cyclase type 4 isoform X1 [K08044; EC 4.6.1.1]
ADCY5 (102425254): LOW QUALITY PROTEIN: adenylate cyclase type 5 [K08045; EC 4.6.1.1]
ADCY6 (102433159): LOW QUALITY PROTEIN: adenylate cyclase type 6 [K08046; EC 4.6.1.1]
ADCY8 (102423495): adenylate cyclase type 8 isoform X1 [K08048; EC 4.6.1.1]
ADCY9 (102422477): adenylate cyclase type 9 isoform X1 [K08049; EC 4.6.1.1]
NR4A2 (102438825): nuclear receptor subfamily 4 group A member 2 [K08558]
CAMK1 (102421827): calcium/calmodulin-dependent protein kinase type 1 isoform X2 [K08794; EC 2.7.11.17]
CAMK1D (102424117): calcium/calmodulin-dependent protein kinase type 1D [K08794; EC 2.7.11.17]
CAMK1G (102440601): calcium/calmodulin-dependent protein kinase type 1G [K08794; EC 2.7.11.17]
CREB5 (102439961): cyclic AMP-responsive element-binding protein 5 isoform X1 [K09047]
CREB3L1 (102416978): cyclic AMP-responsive element-binding protein 3-like protein 1 isoform X2 [K09048]
CREB3L3 (102421849): cyclic AMP-responsive element-binding protein 3-like protein 3 isoform X1 [K09048]
CREB3 (102427186): cyclic AMP-responsive element-binding protein 3 [K09048]
CREB3L2 (102431250): cyclic AMP-responsive element-binding protein 3-like protein 2 [K09048]
CREB3L4 (102443216): cyclic AMP-responsive element-binding protein 3-like protein 4 isoform X1 [K09048]
ATF6B (102428756): cyclic AMP-dependent transcription factor ATF-6 beta [K09049]
ATF1 (102424933): activating transcription factor 1 [K09053]
AGT (102429375): angiotensinogen [K09821]
NPR1 (102439662): atrial natriuretic peptide receptor 1 [K12323; EC 4.6.1.2]
102439379: natriuretic peptides A-like [K12334]
102441292: natriuretic peptides A [K12334]
LDLR (102432506): LOW QUALITY PROTEIN: low-density lipoprotein receptor [K12473]
DAGLB (102435981): sn1-specific diacylglycerol lipase beta isoform X1 [K13806; EC 3.1.1.116]
SCARB1 (102428887): LOW QUALITY PROTEIN: scavenger receptor class B member 1 [K13885]
ORAI1 (102418943): LOW QUALITY PROTEIN: calcium release-activated calcium channel protein 1 [K16056]
STAR (102421639): steroidogenic acute regulatory protein, mitochondrial [K16931]
PRKCE (102435274): protein kinase C epsilon type isoform X1 [K18050; EC 2.7.11.13]
PDE2A (102437721): cGMP-dependent 3',5'-cyclic phosphodiesterase [K18283; EC 3.1.4.17]
PRKCB (102428240): protein kinase C beta type [K19662; EC 2.7.11.13]
102419083: protein kinase C gamma type-like [K19663; EC 2.7.11.13]
